One subsystem of EMBL GEMs Devosia chinhatensis IPL18, a genome-scale metabolic model of Devosia chinhatensis IPL18: 6 reactions and 8 genes.
The model file names no subsystems; reactions are grouped by the subsystem or pathway that their identifiers have in BiGG, VMH, KEGG or MetaCyc, so a group may be only a fragment of its pathway.

reaction | equation | compartment | EC | gene rule | PMID
Acetyl-CoA synthetase | Acetate + ATP + CoA => Acetyl-CoA + AMP + Diphosphate | cytosol | 6.2.1.1 | WP_046104633.1 | -
D-Lactaldehyde NAD+ oxidoreductase (glutathione-formylating) | Reduced glutathione + D-Lactaldehyde + NAD+ <=> H+ + (R)-S-Lactoylglutathione + NADH | cytosol | - | WP_046103956.1 or WP_046103998.1 | -
Oxaloacetate decarboxylase | H+ + Oxaloacetate => CO2 + Pyruvate | cytosol | 4.1.1.3 | WP_046105580.1 | -
Pyruvate decarboxylase | H+ + Pyruvate => Acetaldehyde + CO2 | cytosol | 4.1.1.1 | WP_046106064.1 | -
Alcohol dehydrogenase  reverse rxn  acetaldehyde   ethanol | Acetaldehyde + H+ + NADH => Ethanol + NAD+ | cytosol | 1.1.1.71 | WP_046103556.1 or WP_046103799.1 | -
Alcohol dehydrogenase (ethanol) | Ethanol + NAD+ <=> Acetaldehyde + H+ + NADH | cytosol | 1.1.1.71 | WP_046103556.1 or WP_046103799.1 or WP_046103956.1 or WP_046103975.1 or WP_046103998.1 | -

Genes: WP_046104633.1, WP_046103556.1, WP_046103799.1, WP_046103956.1, WP_046103975.1, WP_046103998.1, WP_046105580.1, WP_046106064.1

Subsystem: Pyruvate metabolism